Pentose phosphate pathway in Actinobacillus delphinicola

Class: Carbohydrate degradation. Proteins placed by automatic annotation (unreviewed entries).

Sub-pathway: D-ribose 5-phosphate from D-ribulose 5-phosphate (non-oxidative stage)
Step 1 of 1: ribose-5-phosphate isomerase (EC 5.3.1.6). Genes: rpiA (NCTC12871_00099, A0A448TRN4)
  aldehydo-D-ribose 5-phosphate = D-ribulose 5-phosphate [RHEA:14657]

Sub-pathway: D-glyceraldehyde 3-phosphate and beta-D-fructose 6-phosphate from D-ribose 5-phosphate and D-xylulose 5-phosphate (non-oxidative stage)
Step 2 of 3: transaldolase (EC 2.2.1.2). Genes: talB (NCTC12871_00768, A0A448TTK6)
  D-sedoheptulose 7-phosphate + D-glyceraldehyde 3-phosphate = D-erythrose 4-phosphate + beta-D-fructose 6-phosphate [RHEA:17053]

Sub-pathway: D-ribulose 5-phosphate from D-glucose 6-phosphate (oxidative stage)
Step 1 of 3: glucose-6-phosphate dehydrogenase (NADP(+)) (EC 1.1.1.49); glucose-6-phosphate dehydrogenase [NAD(P)(+)] (EC 1.1.1.363). Genes: zwf (NCTC12871_01339, A0A448TV94)
  D-glucose 6-phosphate + NADP(+) = 6-phospho-D-glucono-1,5-lactone + NADPH + H(+) [RHEA:15841]
Step 2 of 3: 6-phosphogluconolactonase (EC 3.1.1.31). Genes: nagB1 (NCTC12871_01338, A0A448TV89)
  6-phospho-D-glucono-1,5-lactone + H2O = 6-phospho-D-gluconate + H(+) [RHEA:12556]
Step 3 of 3: phosphogluconate dehydrogenase (NADP(+)-dependent, decarboxylating) (EC 1.1.1.44). Genes: gnd (NCTC12871_01337, A0A448TV98)
  6-phospho-D-gluconate + NADP(+) = D-ribulose 5-phosphate + CO2 + NADPH [RHEA:10116]
